Organism: Aestuariivirga litoralis. Proteins placed by automatic annotation (unreviewed entries).

Sub-pathway: UMP from uracil
Step 1 of 1: uracil phosphoribosyltransferase (EC 2.4.2.9). Genes: upp (DK847_17575, A0A2W2APY1)
  UMP + diphosphate = 5-phospho-alpha-D-ribose 1-diphosphate + uracil [RHEA:13017]

Pathway: UMP biosynthesis via salvage pathway (pyrimidine metabolism) in Aestuariivirga litoralis.
